Gut microbiome atlas model msp_0834: Nitrotoluene degradation
Organism: unclassified Dialister (metagenomic species pangenome msp_0834)
3 reactions.
The model file names no subsystems; reactions are grouped by the subsystem or pathway that their identifiers have in BiGG, VMH, KEGG or MetaCyc, so a group may be only a fragment of its pathway.

reaction | equation | compartment | EC | gene rule | PMID
rxn07804 | 2 NADPH + 2 H+ + Trinitrotoluene -> H2O + 2 NADP + 4-Hydroxylamino-2,6-dinitrotoluene | cytosol | 1.-.-.- | - | -
rxn07807 | 2 NADH + 2 H+ + Trinitrotoluene -> H2O + 2 NAD + 4-Hydroxylamino-2,6-dinitrotoluene | cytosol | 1.-.-.- | - | -
rxn07832 | 2 NADH + 2 H+ + Trinitrotoluene <-> H2O + 2 NAD + 2-Hydroxylamino-4,6-dinitrotoluene | cytosol | 1.-.-.- | - | -